Organism: Cucumis sativus L.
Source: MapMan bin assignment (PLAZA 5.0)

Genes assigned to this bin (1):
- CsaV3_2G004910

MapMan bin: Photosynthesis > photophosphorylation > photosystem II > assembly > assembly factor (Psb32)
Identifier: 1.1.1.3.12
Parent bin: Photosynthesis > photophosphorylation > photosystem II > assembly
